EMBL GEMs Halothermothrix orenii H 168 H 168 DSM 9562: Murein Biosynthesis
Organism: Halothermothrix orenii H 168 H 168 DSM 9562
7 reactions and 5 genes.
The model file names no subsystems; reactions are grouped by the subsystem or pathway that their identifiers have in BiGG, VMH, KEGG or MetaCyc, so a group may be only a fragment of its pathway.

1. N-Acetylneuraminate pyruvate-lyase (ACNPLYS), EC 2.5.1.56
   N-Acetyl-D-mannosamine + H2O + Phosphoenolpyruvate → N-Acetylneuraminate + Phosphate  (cytosol)
   Genes: WP_041606018.1

2. Murein polymerizing transglycosylase (MPTG)
   2 Undecaprenyl-diphospho-N-acetylmuramoyl-(N-acetylglucosamine)-L-ala-D-glu-meso-2,6-diaminopimeloyl-D-ala-D-ala [cytosol] → 2 H+ [cytosol] + 2 Undecaprenyl diphosphate [cytosol] + Two linked disacharide pentapeptide murein units (uncrosslinked, middle of chain) [periplasm]
   Genes: WP_012635514.1 or WP_012635846.1 or WP_050748604.1

3. Murein crosslinking transpeptidase 1A:(A2pm->D-ala) (periplasm) (MCTP1App)
   Two linked disacharide pentapeptide murein units (uncrosslinked, middle of chain) → D-Alanine + Two disacharide linked murein units, pentapeptide crosslinked tetrapeptide (A2pm->D-ala) (middle of chain)  (periplasm)
   Genes: WP_012636353.1

4. Murein D,D-carboxypeptidase (murein5px4p) (periplasm) (MDDCP1pp), EC 3.4.16.4
   H2O + Two disacharide linked murein units, pentapeptide crosslinked tetrapeptide (A2pm->D-ala) (middle of chain) → D-Alanine + Two disacharide linked murein units, tetrapeptide corsslinked tetrapeptide (A2pm->D-ala) (middle of chain)  (periplasm)

5. Murein polymerizing transglycosylase 2 (three linked units) (MPTG2)
   Undecaprenyl-diphospho-N-acetylmuramoyl-(N-acetylglucosamine)-L-ala-D-glu-meso-2,6-diaminopimeloyl-D-ala-D-ala [cytosol] + Two linked disacharide pentapeptide murein units (uncrosslinked, middle of chain) [periplasm] → H+ [cytosol] + Undecaprenyl diphosphate [cytosol] + Three linked disacharide pentapeptide murein units (uncrosslinked, middle of chain) [periplasm]
   Genes: WP_050748604.1

6. Murein crosslinking transpeptidase 1A:(A2pm->D-ala) (periplasm) (MCTP2App)
   Three linked disacharide pentapeptide murein units (uncrosslinked, middle of chain) → 2 D-Alanine + Three disacharide linked murein units (pentapeptide crosslinked tetrapeptide (A2pm->D-ala) tetrapeptide corsslinked tetrapeptide (A2pm->D-ala)) (middle of chain)  (periplasm)
   Genes: WP_012636353.1

7. Murein D,D-carboxypeptidase (murein5px4px4p) (periplasm) (MDDCP2pp), EC 3.4.16.4
   H2O + Three disacharide linked murein units (pentapeptide crosslinked tetrapeptide (A2pm->D-ala) tetrapeptide corsslinked tetrapeptide (A2pm->D-ala)) (middle of chain) → D-Alanine + Three disacharide linked murein units (tetrapeptide crosslinked tetrapeptide (A2pm->D-ala) & tetrapeptide corsslinked tetrapeptide (A2pm->D-ala)) (middle of chain)  (periplasm)

Genes: WP_041606018.1, WP_012636353.1, WP_012635514.1, WP_012635846.1, WP_050748604.1